AMP biosynthesis via de novo pathway in Rhizobium favelukesii

Class: Purine metabolism. Proteins placed by automatic annotation (unreviewed entries).

Sub-pathway: AMP from IMP
Step 1 of 2: adenylosuccinate synthase (EC 6.3.4.4). Genes: purA (LPU83_3221, W6RX90)
  IMP + L-aspartate + GTP = N(6)-(1,2-dicarboxyethyl)-AMP + GDP + phosphate + 2 H(+) [RHEA:15753]
Step 2 of 2: adenylosuccinate lyase (EC 4.3.2.2). Genes: purB (LPU83_2314, W6RUK6)
  N(6)-(1,2-dicarboxyethyl)-AMP = fumarate + AMP [RHEA:16853]
  (2S)-2-[5-amino-1-(5-phospho-beta-D-ribosyl)imidazole-4-carboxamido]succinate = 5-amino-1-(5-phospho-beta-D-ribosyl)imidazole-4-carboxamide + fumarate [RHEA:23920]
